MapMan bin: Nucleotide metabolism > purines > salvage pathway > adenosine kinase
Species: Zoysia japonica ssp. nagirizaki
Database: MapMan bin assignment (PLAZA 5.0)
Identifier: 6.1.3.3
Parent bin: Nucleotide metabolism > purines > salvage pathway

Genes assigned to this bin (3):
- Zjn_sc00004.1.g04540.1.am.mkhc
- Zjn_sc00007.1.g11940.1.am.mkhc
- Zjn_sc00017.1.g00080.1.sm.mkhc
